Protein homeostasis > autophagy > phagophore expansion > ATG8/12-activating E1 protein (ATG7)
Amborella trichopoda, MapMan bin assignment (PLAZA 5.0)

Identifier: 19.3.3.2
Parent bin: Protein homeostasis > autophagy > phagophore expansion

Genes assigned to this bin (1):
- ATR0733G019
